# Purine metabolism - Pseudodesulfovibrio thermohalotolerans
KEGG pathway pthe00230
Organism: Pseudodesulfovibrio thermohalotolerans (Prokaryotes > Bacteria > Thermodesulfobacteriota > Pseudodesulfovibrio)
The steps and any description are KEGG's general ones. This genome's genes are matched to them by orthology.
Only part of this genome's gene assignments is listed here.
Class: Metabolism > Nucleotide metabolism

Guanine ribonucleotide biosynthesis, IMP => GDP,GTP (module M00050, complete in this genome)
Step 1: IMP => Xanthosine 5'-phosphate. IMP + NAD+ + H2O <=> Xanthosine 5'-phosphate + NADH + H+ (R01130, EC 1.1.1.205). Catalysed by IMP dehydrogenase: guaB (LF599_05340).
Step 2: Xanthosine 5'-phosphate => GMP. ATP + Xanthosine 5'-phosphate + Ammonia <=> AMP + Diphosphate + GMP (R01230, EC 6.3.5.2). Catalysed by GMP synthase (glutamine-hydrolysing): LF599_01965, guaA (LF599_05345). Alternatively: ATP + Xanthosine 5'-phosphate + L-Glutamine + H2O <=> AMP + Diphosphate + GMP + L-Glutamate (R01231, EC 6.3.5.2). Catalysed by GMP synthase (glutamine-hydrolysing): LF599_01965, guaA.
Step 3: GMP <=> GDP. ATP + GMP <=> ADP + GDP (R00332, EC 2.7.4.8). Catalysed by guanylate kinase: gmk (LF599_05525).
Step 4: GDP <=> GTP. ATP + GDP <=> ADP + GTP (R00330, EC 2.7.4.6). Catalysed by nucleoside-diphosphate kinase: ndk (LF599_09685).

Adenine ribonucleotide biosynthesis, IMP => ADP,ATP (module M00049, complete in this genome)
Step 1: IMP => N6-(1,2-Dicarboxyethyl)-AMP. GTP + IMP + L-Aspartate <=> GDP + Orthophosphate + N6-(1,2-Dicarboxyethyl)-AMP (R01135, EC 6.3.4.4). Catalysed by adenylosuccinate synthase: LF599_12480.
Step 2: N6-(1,2-Dicarboxyethyl)-AMP => AMP. N6-(1,2-Dicarboxyethyl)-AMP <=> Fumarate + AMP (R01083, EC 4.3.2.2). Catalysed by adenylosuccinate lyase: purB (LF599_03410).
Step 3: AMP <=> ADP. ATP + AMP <=> 2 ADP (R00127, EC 2.7.4.3). Catalysed by adenylate kinase: LF599_09575.
Step 4: ADP <=> ATP. ATP + NDP <=> ADP + Nucleoside triphosphate (R00331, EC 2.7.4.6). Catalysed by nucleoside-diphosphate kinase: ndk.

De novo purine biosynthesis, PRPP + glutamine => IMP (module M00048, partly present)
Step 1: 5-Phospho-alpha-D-ribose 1-diphosphate + L-Glutamine => 5-Phosphoribosylamine. 5-Phosphoribosylamine + Diphosphate + L-Glutamate <=> L-Glutamine + 5-Phospho-alpha-D-ribose 1-diphosphate + H2O (R01072, EC 2.4.2.14). Catalysed by amidophosphoribosyltransferase: LF599_08945, purF (LF599_11900), LF599_13375.
Step 2: 5-Phosphoribosylamine => 5'-Phosphoribosylglycinamide. ATP + 5-Phosphoribosylamine + Glycine <=> ADP + Orthophosphate + 5'-Phosphoribosylglycinamide (R04144, EC 6.3.4.13). Catalysed by phosphoribosylamine---glycine ligase: purD (LF599_00465).
Step 3: 5'-Phosphoribosylglycinamide => 5'-Phosphoribosyl-N-formylglycinamide. 10-Formyltetrahydrofolate + 5'-Phosphoribosylglycinamide <=> Tetrahydrofolate + 5'-Phosphoribosyl-N-formylglycinamide (R04325, EC 2.1.2.2). Catalysed by phosphoribosylglycinamide formyltransferase 1: purN (LF599_16255). Alternatively: Formate + ATP + 5'-Phosphoribosylglycinamide <=> ADP + Orthophosphate + 5'-Phosphoribosyl-N-formylglycinamide (R06974, EC 6.3.1.21). Catalysed by phosphoribosylglycinamide formyltransferase 2: purT (LF599_07265).
Step 4: 5'-Phosphoribosyl-N-formylglycinamide => 2-(Formamido)-N1-(5'-phosphoribosyl)acetamidine. ATP + 5'-Phosphoribosyl-N-formylglycinamide + L-Glutamine + H2O <=> ADP + Orthophosphate + 2-(Formamido)-N1-(5'-phosphoribosyl)acetamidine + L-Glutamate (R04463, EC 6.3.5.3). Catalysed by phosphoribosylformylglycinamidine synthase subunit PurQ / glutaminase: LF599_09885; phosphoribosylformylglycinamidine synthase subunit PurSL: LF599_02220.
Step 5: 2-(Formamido)-N1-(5'-phosphoribosyl)acetamidine => Aminoimidazole ribotide. ATP + 2-(Formamido)-N1-(5'-phosphoribosyl)acetamidine <=> ADP + Orthophosphate + Aminoimidazole ribotide (R04208, EC 6.3.3.1). Catalysed by phosphoribosylformylglycinamidine cyclo-ligase: purM (LF599_14980).
Step 6: Aminoimidazole ribotide => 5-Carboxyamino-1-(5-phospho-D-ribosyl)imidazole. Reaction R07404.
Step 7: 5-Carboxyamino-1-(5-phospho-D-ribosyl)imidazole <=> 1-(5-Phospho-D-ribosyl)-5-amino-4-imidazolecarboxylate (R07405, EC 5.4.99.18). Catalysed by 5-(carboxyamino)imidazole ribonucleotide mutase: purE (LF599_00470).
Step 8: 1-(5-Phospho-D-ribosyl)-5-amino-4-imidazolecarboxylate <=> 1-(5'-Phosphoribosyl)-5-amino-4-(N-succinocarboxamide)-imidazole. ATP + 1-(5-Phospho-D-ribosyl)-5-amino-4-imidazolecarboxylate + L-Aspartate <=> ADP + Orthophosphate + 1-(5'-Phosphoribosyl)-5-amino-4-(N-succinocarboxamide)-imidazole (R04591, EC 6.3.2.6). Catalysed by phosphoribosylaminoimidazole-succinocarboxamide synthase: LF599_11735.
Step 9: 1-(5'-Phosphoribosyl)-5-amino-4-(N-succinocarboxamide)-imidazole <=> 1-(5'-Phosphoribosyl)-5-amino-4-imidazolecarboxamide. 1-(5'-Phosphoribosyl)-5-amino-4-(N-succinocarboxamide)-imidazole <=> Fumarate + 1-(5'-Phosphoribosyl)-5-amino-4-imidazolecarboxamide (R04559, EC 4.3.2.2). Catalysed by adenylosuccinate lyase: purB.
Step 10: 1-(5'-Phosphoribosyl)-5-amino-4-imidazolecarboxamide => 1-(5'-Phosphoribosyl)-5-formamido-4-imidazolecarboxamide. 10-Formyltetrahydrofolate + 1-(5'-Phosphoribosyl)-5-amino-4-imidazolecarboxamide <=> Tetrahydrofolate + 1-(5'-Phosphoribosyl)-5-formamido-4-imidazolecarboxamide (R04560, EC 2.1.2.3). Catalysed by phosphoribosylaminoimidazolecarboxamide formyltransferase / IMP cyclohydrolase: LF599_12490.
Step 11: 1-(5'-Phosphoribosyl)-5-formamido-4-imidazolecarboxamide <=> IMP. IMP + H2O <=> 1-(5'-Phosphoribosyl)-5-formamido-4-imidazolecarboxamide (R01127, EC 3.5.4.10). Catalysed by phosphoribosylaminoimidazolecarboxamide formyltransferase / IMP cyclohydrolase: LF599_12490.

Deoxyribonucleotide biosynthesis, ADP/GDP/CDP/UDP => dATP/dGTP/dCTP/dUTP (module M00053, partly present)
Step 1: ADP => dADP. dADP + Thioredoxin disulfide + H2O <=> Thioredoxin + ADP (R02017, EC 1.17.4.1). Catalysed by ribonucleoside-diphosphate reductase alpha chain: LF599_16085.
Step 2: dADP <=> dATP. ATP + dADP <=> ADP + dATP (R01137, EC 2.7.4.6). Catalysed by nucleoside-diphosphate kinase: ndk.
Step 3: New starting compound: GDP => dGDP. dGDP + Thioredoxin disulfide + H2O <=> GDP + Thioredoxin (R02019, EC 1.17.4.1). Catalysed by ribonucleoside-diphosphate reductase alpha chain: LF599_16085.
Step 4: dGDP <=> dGTP. ATP + dGDP <=> ADP + dGTP (R01857, EC 2.7.4.6). Catalysed by nucleoside-diphosphate kinase: ndk.
Step 5: New starting compound: CDP => dCDP. dCDP + Thioredoxin disulfide + H2O <=> Thioredoxin + CDP (R02024, EC 1.17.4.1). Catalysed by ribonucleoside-diphosphate reductase alpha chain: LF599_16085.
Step 6: dCDP => dCTP. ATP + dCDP <=> ADP + dCTP (R02326, EC 2.7.4.6). Catalysed by nucleoside-diphosphate kinase: ndk.
Step 7: New starting compound: UDP => dUDP. dUDP + Thioredoxin disulfide + H2O <=> Thioredoxin + UDP (R02018, EC 1.17.4.1). Catalysed by ribonucleoside-diphosphate reductase alpha chain: LF599_16085.
Step 8: dUDP => dUTP. ATP + dUDP <=> ADP + dUTP (R02331, EC 2.7.4.6). Catalysed by nucleoside-diphosphate kinase: ndk.

Adenine ribonucleotide degradation, AMP => Urate (module M00958, partly present)
Step 1: AMP => IMP. Reaction R00181.
Step 2: IMP => Inosine. IMP + H2O <=> Inosine + Orthophosphate (R01126, EC 3.1.3.5). Catalysed by 5'/3'-nucleotidase: surE (LF599_08345).
Step 3: From the substrate of step 1: AMP => Adenosine. AMP + H2O <=> Adenosine + Orthophosphate (R00183, EC 3.1.3.5). Catalysed by 5'/3'-nucleotidase: surE.
Step 4: Adenosine => Inosine. Adenosine + H2O <=> Inosine + Ammonia (R01560, EC 3.5.4.4). Catalysed by purine-nucleoside/S-methyl-5'-thioadenosine phosphorylase / adenosine deaminase: LF599_01675.
Step 5: Inosine <=> Hypoxanthine. Inosine + Orthophosphate <=> Hypoxanthine + alpha-D-Ribose 1-phosphate (R01863, EC 2.4.2.1). Catalysed by purine-nucleoside phosphorylase: LF599_06970; purine-nucleoside/S-methyl-5'-thioadenosine phosphorylase / adenosine deaminase: LF599_01675; purine/pyrimidine-nucleoside phosphorylase: LF599_03190.
Step 6: Hypoxanthine => Xanthine. Reaction R01768 or R01769.
Step 7: Xanthine => Urate. Reaction R02103 or R02107.

Guanine ribonucleotide degradation, GMP => Urate (module M00959, partly present)
Step 1: GMP => Guanosine. GMP + H2O <=> Guanosine + Orthophosphate (R01227, EC 3.1.3.5). Catalysed by 5'/3'-nucleotidase: surE.
Step 2: Guanosine <=> Guanine. Guanosine + Orthophosphate <=> Guanine + alpha-D-Ribose 1-phosphate (R02147, EC 2.4.2.1). Catalysed by purine-nucleoside phosphorylase: LF599_06970; purine-nucleoside/S-methyl-5'-thioadenosine phosphorylase / adenosine deaminase: LF599_01675; purine/pyrimidine-nucleoside phosphorylase: LF599_03190.
Step 3: Guanine => Xanthine. Reaction R01676.
Step 4: Xanthine => Urate. Reaction R02103 or R02107.

Further reactions
(S)-Allantoin <=> Allantoate. (S)-Allantoin + H2O <=> Allantoate (R02425, EC 3.5.2.5). Catalysed by allantoinase: allB (LF599_04190).
D-Ribose 5-phosphate => 5-Phospho-alpha-D-ribose 1-diphosphate. ATP + D-Ribose 5-phosphate <=> AMP + 5-Phospho-alpha-D-ribose 1-diphosphate (R01049, EC 2.7.6.1). Catalysed by ribose-phosphate pyrophosphokinase: LF599_04530.
1-(5'-Phosphoribosyl)-5-amino-4-imidazolecarboxamide <=> 5-Amino-4-imidazolecarboxyamide. 1-(5'-Phosphoribosyl)-5-amino-4-imidazolecarboxamide + Diphosphate <=> 5-Amino-4-imidazolecarboxyamide + 5-Phospho-alpha-D-ribose 1-diphosphate (R04378, EC 2.4.2.7). Catalysed by adenine phosphoribosyltransferase: LF599_09740.
Hypoxanthine => IMP. IMP + Diphosphate <=> Hypoxanthine + 5-Phospho-alpha-D-ribose 1-diphosphate (R01132, EC 2.4.2.8). Catalysed by hypoxanthine phosphoribosyltransferase: hpt (LF599_01140).
Adenine <=> Deoxyadenosine. Deoxyadenosine + Orthophosphate <=> Adenine + 2-Deoxy-D-ribose 1-phosphate (R02557, EC 2.4.2.1). Catalysed by purine-nucleoside phosphorylase: LF599_06970.
dAMP <=> dADP. ATP + dAMP <=> ADP + dADP (R01547, EC 2.7.4.3). Catalysed by adenylate kinase: LF599_09575.
dAMP <=> Deoxyadenosine. dAMP + H2O <=> Deoxyadenosine + Orthophosphate (R02088, EC 3.1.3.5). Catalysed by 5'/3'-nucleotidase: surE.
Deoxyinosine <=> Hypoxanthine. Deoxyinosine + Orthophosphate <=> Hypoxanthine + 2-Deoxy-D-ribose 1-phosphate (R02748, EC 2.4.2.1). Catalysed by purine-nucleoside phosphorylase: LF599_06970.
AMP <=> Adenine. AMP + Diphosphate <=> Adenine + 5-Phospho-alpha-D-ribose 1-diphosphate (R00190, EC 2.4.2.7). Catalysed by adenine phosphoribosyltransferase: LF599_09740.
Adenosine <=> AMP. ATP + Adenosine <=> ADP + AMP (R00185, EC 2.7.1.20). Catalysed by adenosine kinase: LF599_10185.
Adenosine <=> Adenine. Adenosine + Orthophosphate <=> Adenine + alpha-D-Ribose 1-phosphate (R01561, EC 2.4.2.1). Catalysed by purine-nucleoside phosphorylase: LF599_06970; purine-nucleoside/S-methyl-5'-thioadenosine phosphorylase / adenosine deaminase: LF599_01675; purine/pyrimidine-nucleoside phosphorylase: LF599_03190.
Xanthine => Xanthosine 5'-phosphate. Xanthosine 5'-phosphate + Diphosphate <=> Xanthine + 5-Phospho-alpha-D-ribose 1-diphosphate (R02142, EC 2.4.2.22, 2.4.2.8). Catalysed by hypoxanthine phosphoribosyltransferase: hpt; xanthine phosphoribosyltransferase: gpt (LF599_10090).
Xanthosine 5'-phosphate => Xanthosine. Xanthosine 5'-phosphate + H2O <=> Xanthosine + Orthophosphate (R02719, EC 3.1.3.5). Catalysed by 5'/3'-nucleotidase: surE.
Xanthosine <=> Xanthine. Xanthosine + Orthophosphate <=> Xanthine + alpha-D-Ribose 1-phosphate (R02297, EC 2.4.2.1). Catalysed by purine-nucleoside phosphorylase: LF599_06970; purine/pyrimidine-nucleoside phosphorylase: LF599_03190.
(S)-Allantoin <=> (R)(-)-Allantoin (R03925, EC 5.1.99.3). Catalysed by allantoin racemase: LF599_04195.
(S)-Ureidoglycine => (S)-Ureidoglycolate. (S)-Ureidoglycine + H2O <=> (S)-Ureidoglycolate + Ammonia (R05554, EC 3.5.3.26). Catalysed by (S)-ureidoglycine aminohydrolase: allE (LF599_03015), allE (LF599_04175).
ADP => P1,P4-Bis(5'-adenosyl)tetraphosphate. ADP + ATP <=> Orthophosphate + P1,P4-Bis(5'-adenosyl)tetraphosphate (R00126, EC 2.7.7.53). Catalysed by ATP adenylyltransferase: LF599_09500.
ATP => AMP. ATP + H2O <=> AMP + Diphosphate (R00087, EC 3.6.1.9). Catalysed by nucleoside triphosphate diphosphatase: mazG (LF599_06875).
ATP => 3',5'-Cyclic AMP. ATP <=> 3',5'-Cyclic AMP + Diphosphate (R00089, EC 4.6.1.1). Catalysed by adenylate cyclase, class 2: LF599_07995.
ATP => dATP. ATP + Formate <=> dATP + CO2 + H2O (R11634, EC 1.1.98.6). Catalysed by ribonucleoside-triphosphate reductase (formate): LF599_04300, LF599_05135, LF599_13260.
Guanine => GMP. GMP + Diphosphate <=> Guanine + 5-Phospho-alpha-D-ribose 1-diphosphate (R01229, EC 2.4.2.22, 2.4.2.8). Catalysed by hypoxanthine phosphoribosyltransferase: hpt; xanthine phosphoribosyltransferase: gpt.
dGTP => dGMP. dGTP + H2O <=> dGMP + Diphosphate (R01855, EC 3.6.1.-). Catalysed by XTP/dITP diphosphohydrolase: rdgB (LF599_17940).
dGMP <=> Deoxyguanosine. dGMP + H2O <=> Deoxyguanosine + Orthophosphate (R01968, EC 3.1.3.5). Catalysed by 5'/3'-nucleotidase: surE.
dGMP <=> dGDP. ATP + dGMP <=> ADP + dGDP (R02090, EC 2.7.4.8). Catalysed by guanylate kinase: gmk.
N6-Succino-2-amino-2'-deoxyadenylate => dZMP. N6-Succino-2-amino-2'-deoxyadenylate <=> dZMP + Fumarate (R12851, EC 4.3.2.2). Catalysed by adenylosuccinate lyase: purB.
dZMP => dZDP. dZMP + ATP <=> dZDP + ADP (R12852, EC 2.7.4.8). Catalysed by guanylate kinase: gmk.
dZDP => dZTP. dZDP + ATP <=> dZTP + ADP (R12853, EC 2.7.4.6). Catalysed by nucleoside-diphosphate kinase: ndk.
Deoxyguanosine <=> Guanine. Deoxyguanosine + Orthophosphate <=> Guanine + 2-Deoxy-D-ribose 1-phosphate (R01969, EC 2.4.2.1). Catalysed by purine-nucleoside phosphorylase: LF599_06970.
dGTP => Deoxyguanosine. dGTP + H2O <=> Deoxyguanosine + Triphosphate (R01856, EC 3.1.5.1). Catalysed by dGTPase: dgt (LF599_02040).
GTP => GMP. GTP + H2O <=> GMP + Diphosphate (R00426, EC 3.6.1.9). Catalysed by nucleoside triphosphate diphosphatase: mazG.
GTP => Guanosine 3'-diphosphate 5'-triphosphate. ATP + GTP <=> AMP + Guanosine 3'-diphosphate 5'-triphosphate (R00429, EC 2.7.6.5). Catalysed by GTP diphosphokinase / guanosine-3',5'-bis(diphosphate) 3'-diphosphatase: LF599_07090.
Guanosine 3',5'-bis(diphosphate) <=> GDP. Guanosine 3',5'-bis(diphosphate) + H2O <=> GDP + Diphosphate (R00336, EC 3.1.7.2). Catalysed by GTP diphosphokinase / guanosine-3',5'-bis(diphosphate) 3'-diphosphatase: LF599_07090.
GTP => 3',5'-Cyclic GMP. GTP <=> 3',5'-Cyclic GMP + Diphosphate (R00434, EC 4.6.1.1). Catalysed by adenylate cyclase, class 2: LF599_07995.
GTP => dGTP. GTP + Formate <=> dGTP + CO2 + H2O (R11633, EC 1.1.98.6). Catalysed by ribonucleoside-triphosphate reductase (formate): LF599_04300, LF599_05135, LF599_13260.
IDP <=> ITP. ATP + IDP <=> ADP + ITP (R00722, EC 2.7.4.6). Catalysed by nucleoside-diphosphate kinase: ndk.
ITP => IMP. ITP + H2O <=> IMP + Diphosphate (R00720, EC 3.6.1.66). Catalysed by XTP/dITP diphosphohydrolase: rdgB; nucleoside triphosphate diphosphatase: mazG.
alpha-D-Ribose 1-phosphate <=> D-Ribose 5-phosphate (R01057, EC 5.4.2.2, 5.4.2.7). Catalysed by phosphopentomutase: LF599_00545; phosphomannomutase / phosphoglucomutase: LF599_13915.
XTP => Xanthosine 5'-phosphate. XTP + H2O <=> Xanthosine 5'-phosphate + Diphosphate (R02720, EC 3.6.1.66). Catalysed by XTP/dITP diphosphohydrolase: rdgB.
dIDP <=> dITP. ATP + dIDP <=> ADP + dITP (R03530, EC 2.7.4.6). Catalysed by nucleoside-diphosphate kinase: ndk.
dITP => 2'-Deoxyinosine 5'-phosphate. dITP + H2O <=> 2'-Deoxyinosine 5'-phosphate + Diphosphate (R03531, EC 3.6.1.66). Catalysed by XTP/dITP diphosphohydrolase: rdgB.
2',3'-Cyclic AMP => 3'-AMP. 2',3'-Cyclic AMP + H2O <=> 3'-AMP (R03537, EC 3.1.4.16). Catalysed by 2',3'-cyclic-nucleotide 2'-phosphodiesterase: LF599_01820.
3'-AMP => Adenosine. 3'-AMP + H2O <=> Adenosine + Orthophosphate (R01562, EC 3.1.3.6). Catalysed by 5'/3'-nucleotidase: surE.
2',3'-Cyclic GMP => Guanosine 3'-phosphate. 2',3'-Cyclic GMP + H2O <=> Guanosine 3'-phosphate (R05135, EC 3.1.4.16). Catalysed by 2',3'-cyclic-nucleotide 2'-phosphodiesterase: LF599_01820.
Guanosine 3'-phosphate => Guanosine. Guanosine 3'-phosphate + H2O <=> Guanosine + Orthophosphate (R02148, EC 3.1.3.6). Catalysed by 5'/3'-nucleotidase: surE.
Sulfate => Adenylyl sulfate. ATP + Sulfate <=> Diphosphate + Adenylyl sulfate (R00529, EC 2.7.7.4). Catalysed by sulfate adenylyltransferase: sat (LF599_17885).
Adenylyl sulfate => 3'-Phosphoadenylyl sulfate. ATP + Adenylyl sulfate <=> ADP + 3'-Phosphoadenylyl sulfate (R00509, EC 2.7.1.25). Catalysed by adenylylsulfate kinase: LF599_10175.
Adenylyl sulfate => P1,P4-Bis(5'-adenosyl)tetraphosphate. Adenylyl sulfate + ATP <=> Sulfate + P1,P4-Bis(5'-adenosyl)tetraphosphate (R01618, EC 2.7.7.53). Catalysed by ATP adenylyltransferase: LF599_09500.

Modules complete in this genome
Adenine ribonucleotide biosynthesis, IMP => ADP,ATP (M00049)
Guanine ribonucleotide biosynthesis, IMP => GDP,GTP (M00050)
PRPP biosynthesis, ribose-5P => PRPP (M00005)
